A KEGG organism pathway
Organism: Janthinobacterium rivuli (Prokaryotes > Bacteria > Betaproteobacteria > Janthinobacterium)
The steps and any description are KEGG's general ones. This genome's genes are matched to them by orthology.

Reactions
* O-1-Alk-1-enyl-2-acyl-sn-glycero-3-phosphoethanolamine => 1-(1-Alkenyl)-sn-glycero-3-phosphoethanolamine. O-1-Alk-1-enyl-2-acyl-sn-glycero-3-phosphoethanolamine + H2O <=> 1-(1-Alkenyl)-sn-glycero-3-phosphoethanolamine + Carboxylate (R07379, EC 3.1.1.4). Catalysed by phospholipase A1/A2: P9875_16475.
* O-1-Alk-1-enyl-2-acyl-sn-glycero-3-phosphoethanolamine => 1-Alkenyl-2-acylglycerol. O-1-Alk-1-enyl-2-acyl-sn-glycero-3-phosphoethanolamine + H2O <=> 1-Alkenyl-2-acylglycerol + Ethanolamine phosphate (R07381, EC 3.1.4.3). Catalysed by phospholipase C: P9875_07465, P9875_19050.
* 1-Radyl-2-acyl-sn-glycero-3-phosphocholine => 1-Organyl-2-lyso-sn-glycero-3-phosphocholine. 1-Radyl-2-acyl-sn-glycero-3-phosphocholine + H2O <=> 1-Organyl-2-lyso-sn-glycero-3-phosphocholine + Carboxylate (R07387, EC 3.1.1.4). Catalysed by phospholipase A1/A2: P9875_16475.
* Acylglycerone phosphate => O-Alkylglycerone phosphate. Acylglycerone phosphate + Long-chain alcohol <=> O-Alkylglycerone phosphate + Long-chain acid anion (R04311, EC 2.5.1.26). Catalysed by alkyldihydroxyacetonephosphate synthase: P9875_10940.

The pathway described above: Ether lipid metabolism - Janthinobacterium rivuli
KEGG pathway jri00565
Class: Metabolism > Lipid metabolism
